EMBL GEMs Xanthomonas sacchari R1: Nucleotide Salvage Pathway
Organism: Xanthomonas sacchari R1
85 reactions and 59 genes.
The model file names no subsystems; reactions are grouped by the subsystem or pathway that their identifiers have in BiGG, VMH, KEGG or MetaCyc, so a group may be only a fragment of its pathway.

1. Adenylate kinase (ADK1), EC 2.7.4.3
   AMP + ATP ⇌ 2 ADP  (cytosol)
   Genes: RAB71_RS05620

2. Adentylate kinase (GTP) (ADK3), EC 2.7.4.4
   AMP + GTP ⇌ ADP + GDP  (cytosol)
   Genes: RAB71_RS05620

3. Adenylate cyclase (ADNCYC), EC 4.6.1.1
   ATP → CAMP + Diphosphate  (cytosol)
   Genes: WP_052250746.1

4. 3',5'-cyclic-nucleotide phosphodiesterase (PDE1), EC 3.1.4.53
   CAMP + H2O → AMP + H+  (cytosol)
   Genes: WP_052250941.1

5. ADPribose diphosphatase (ADPRDP), EC 3.6.1.13
   ADPribose + H2O → AMP + 2 H+ + Alpha-D-Ribose 5-phosphate  (cytosol)
   Genes: WP_026143746.1 or WP_043093059.1 or WP_043094046.1

6. Adenine phosphoribosyltransferase (ADPT), EC 2.4.2.8
   Adenine + 5-Phospho-alpha-D-ribose 1-diphosphate → AMP + Diphosphate  (cytosol)
   Genes: WP_043092259.1

7. Ap4A synthetase (AP4AS), EC 2.7.7
   2 ATP + H+ → P1,P4-Bis(5'-adenosyl) tetraphosphate + Diphosphate  (cytosol)
   Genes: WP_043091939.1

8. Ap4A hydrolase (AP4AH), EC 3.6.1.41
   P1,P4-Bis(5'-adenosyl) tetraphosphate + H2O → 2 ADP + 2 H+  (cytosol)
   Genes: WP_043093106.1

9. ATP amine hydrolysis (spontaneous) (ATPHs), EC 3.5.4.18
   ATP + H+ + H2O → ITP + Ammonium  (cytosol)
   Genes: none (spontaneous)

10. Adentylate kinase (ITP) (ADK4)
   AMP + ITP ⇌ ADP + IDP  (cytosol)
   Genes: RAB71_RS05620

11. Nucleoside-triphosphatase (ITP) (NTP10), EC 3.6.1.5
   H2O + ITP → H+ + IDP + Phosphate  (cytosol)
   Genes: WP_043094784.1

12. Nucleoside triphosphate pyrophosphorylase (itp) (NTPP9), EC 3.6.1.8
   H2O + ITP → H+ + IMP + Diphosphate  (cytosol)
   Genes: WP_043094878.1

13. 5'-nucleotidase (IMP) (NTD11), EC 3.1.3.5
   H2O + IMP → Inosine + Phosphate  (cytosol)
   Genes: WP_043091456.1

14. Inosine hydrolase (INSH), EC 3.2.2.8
   H2O + Inosine → Hypoxanthine + D-Ribose  (cytosol)
   Genes: WP_043094962.1

15. Hypoxanthine dehydrogenase (HXAND), EC 1.17.1.4
   H2O + Hypoxanthine + NAD+ → H+ + NADH + Xanthine  (cytosol)
   Genes: WP_043095659.1 or WP_082028936.1

16. Xanthine dehydrogenase (XAND), EC 1.17.1.4
   H2O + NAD+ + Xanthine → H+ + NADH + Urate  (cytosol)
   Genes: WP_043094153.1 or WP_043095659.1 or WP_082028936.1

17. Xanthine phosphoribosyltransferase (XPPT), EC 2.4.2.8
   5-Phospho-alpha-D-ribose 1-diphosphate + Xanthine → Diphosphate + Xanthosine 5'-phosphate  (cytosol)

18. 5'-nucleotidase (XMP) (NTD10), EC 3.1.3.5
   H2O + Xanthosine 5'-phosphate → Phosphate + Xanthosine  (cytosol)
   Genes: WP_043091456.1

19. Hypoxanthine phosphoribosyltransferase (Hypoxanthine) (HXPRT), EC 2.4.2.8
   Hypoxanthine + 5-Phospho-alpha-D-ribose 1-diphosphate → IMP + Diphosphate  (cytosol)
   Genes: WP_017911605.1

20. Purine-nucleoside phosphorylase (Deoxyinosine) (PUNP6), EC 2.4.2.4
   Deoxyinosine + Phosphate ⇌ 2-Deoxy-D-ribose 1-phosphate + Hypoxanthine  (cytosol)

21. Deoxyuridine phosphorylase (DURIPP), EC 2.4.2.4
   Deoxyuridine + Phosphate ⇌ 2-Deoxy-D-ribose 1-phosphate + Uracil  (cytosol)

22. Purine-nucleoside phosphorylase (Deoxyguanosine) (PUNP4), EC 2.4.2.4
   Deoxyguanosine + Phosphate ⇌ 2-Deoxy-D-ribose 1-phosphate + Guanine  (cytosol)

23. Guanine deaminase (GUAD), EC 3.5.4.3
   Guanine + H+ + H2O → Ammonium + Xanthine  (cytosol)
   Genes: WP_043092017.1

24. Guanine phosphoribosyltransferase (GUAPRT), EC 2.4.2.8
   Guanine + 5-Phospho-alpha-D-ribose 1-diphosphate → GMP + Diphosphate  (cytosol)
   Genes: WP_017911605.1 or WP_043092259.1

25. Guanylate kinase (GMP:ATP) (GK1), EC 2.7.4.8
   ATP + GMP ⇌ ADP + GDP  (cytosol)
   Genes: WP_043095543.1

26. 5'-nucleotidase (GMP) (NTD9), EC 3.1.3.5
   GMP + H2O → Guanosine + Phosphate  (cytosol)
   Genes: WP_043091456.1

27. Guanosine kinase (GSNK), EC 2.7.1.73
   ATP + Guanosine → ADP + GMP + H+  (cytosol)

28. Uracil phosphoribosyltransferase (UPPRT), EC 2.4.2.9
   5-Phospho-alpha-D-ribose 1-diphosphate + Uracil → Diphosphate + UMP  (cytosol)
   Genes: WP_017910423.1

29. 5'-nucleotidase (UMP) (NTD2), EC 3.1.3.5
   H2O + UMP → Phosphate + Uridine  (cytosol)
   Genes: WP_017910744.1 or WP_043091456.1 or WP_043093836.1

30. UMP kinase (UMPK), EC 2.7.4.4
   ATP + UMP ⇌ ADP + UDP  (cytosol)
   Genes: pyrH

31. Cytosine deaminase (CSND), EC 3.5.4.1
   Cytosine + H+ + H2O → Ammonium + Uracil  (cytosol)
   Genes: WP_043092080.1 or WP_043094686.1

32. Diguanylate cyclase (DGUNC)
   2 GTP → 2 Diphosphate + Cyclic diguanosine monophosphate  (cytosol)
   Genes: WP_017908336.1 or WP_026143349.1 or WP_043092398.1 or WP_043092472.1 or WP_043092483.1 or WP_043093173.1 or WP_043093175.1 or WP_043093442.1 or WP_043093945.1 or WP_043094740.1 or WP_043094795.1 or WP_043095035.1 or WP_043095642.1 or WP_081613400.1 or WP_082028709.1 or WP_082028759.1

33. GTP amine hydrolysis (spontaneous) (GTPHs)
   GTP + H+ + H2O → Ammonium + XTP  (cytosol)
   Genes: none (spontaneous)

34. Nucleoside triphosphate pyrophosphorylase (xtp) (NTPP11), EC 3.6.1.66
   H2O + XTP → H+ + Diphosphate + Xanthosine 5'-phosphate  (cytosol)
   Genes: WP_043094878.1

35. Guanylate cyclase (GUACYC), EC 4.6.1.2
   GTP → 3',5'-Cyclic GMP + Diphosphate  (cytosol)
   Genes: WP_052250746.1

36. 3',5'-cyclic-nucleotide phosphodiesterase (PDE4), EC 3.1.4.35
   3',5'-Cyclic GMP + H2O → GMP + H+  (cytosol)
   Genes: WP_052250941.1

37. Linear diguanylate phosphodiesterase (LDGUNPD)
   H2O + 5-Phosphoguanylyl(3->5)guanosine → 2 GMP + H+  (cytosol)

38. Nucleoside-diphosphate kinase (ATP:GDP) (NDPK1), EC 2.7.4.6
   ATP + GDP ⇌ ADP + GTP  (cytosol)
   Genes: ndk

39. Nucleoside-diphosphate kinase (ATP:UDP) (NDPK2), EC 2.7.4.6
   ATP + UDP ⇌ ADP + UTP  (cytosol)
   Genes: ndk

40. Nucleoside triphosphate pyrophosphorylase (utp) (NTPP8), EC 3.6.1.8
   H2O + UTP → H+ + Diphosphate + UMP  (cytosol)
   Genes: WP_052250719.1

41. Ribonucleoside triphosphate reductase  UTP (RNTR4), EC 1.17.4.2
   Reduced thioredoxin + UTP → DUTP + H2O + Oxidized thioredoxin  (cytosol)
   Genes: WP_043093662.1

42. DUTP diphosphatase (DUTPDP), EC 3.6.1.23
   DUTP + H2O → DUMP + H+ + Diphosphate  (cytosol)
   Genes: WP_017907877.1

43. 5'-nucleotidase (dUMP) (NTD1), EC 3.1.3.89
   DUMP + H2O → Deoxyuridine + Phosphate  (cytosol)
   Genes: WP_017910744.1 or WP_043091456.1 or WP_043093836.1

44. Deoxyuridine kinase (ATP:Deoxyuridine) (DURIK1), EC 2.7.1.21
   ATP + Deoxyuridine → ADP + DUMP + H+  (cytosol)
   Genes: WP_043093782.1

45. Thymidylate synthase (TMDS), EC 2.1.1.45
   DUMP + 5,10-Methylenetetrahydrofolate → 7,8-Dihydrofolate + DTMP  (cytosol)
   Genes: WP_026144081.1

46. DTMP kinase (DTMPK), EC 2.7.4.9
   ATP + DTMP ⇌ ADP + DTDP  (cytosol)
   Genes: WP_043092923.1

47. Nucleoside-diphosphate kinase (ATP:dTDP) (NDPK4), EC 2.7.4.6
   ATP + DTDP ⇌ ADP + DTTP  (cytosol)
   Genes: ndk

48. Nucleoside triphosphate pyrophosphorylase (dttp) (NTPP7), EC 3.6.1.19
   DTTP + H2O → DTMP + H+ + Diphosphate  (cytosol)
   Genes: WP_052250719.1

49. 5'-nucleotidase (dTMP) (NTD5), EC 3.1.3.89
   DTMP + H2O → Phosphate + Thymidine  (cytosol)
   Genes: WP_017910744.1 or WP_043091456.1 or WP_043093836.1

50. Thymidine kinase (ATP:thymidine) (TMDK1), EC 2.7.1.21
   ATP + Thymidine → ADP + DTMP + H+  (cytosol)
   Genes: WP_043093782.1

51. Uridylate kinase (dUMP) (URIDK2r), EC 2.7.4.9
   ATP + DUMP ⇌ ADP + DUDP  (cytosol)
   Genes: pyrH

52. Nucleoside-diphosphate kinase (ATP:dUDP) (NDPK6), EC 2.7.4.6
   ATP + DUDP ⇌ ADP + DUTP  (cytosol)
   Genes: ndk

53. Nicotinate-nucleotide adenylyltransferase (NNATr), EC 2.7.7.18
   ATP + H+ + Nicotinate D-ribonucleotide ⇌ Deamino-NAD+ + Diphosphate  (cytosol)
   Genes: WP_043094722.1 or WP_043095191.1

54. 5'-nucleotidase (CMP) (NTD4), EC 3.1.3.91
   CMP + H2O → Cytidine + Phosphate  (cytosol)
   Genes: WP_043091456.1

55. 5'-nucleotidase (AMP) (NTD7), EC 3.1.3.5
   AMP + H2O → Adenosine + Phosphate  (cytosol)
   Genes: WP_043091456.1

56. Adenosine kinase (ADNK1), EC 2.7.1.74
   Adenosine + ATP → ADP + AMP + H+  (cytosol)
   Genes: RAB71_RS05620 or RAB71_RS04855

57. Nucleoside-triphosphatase (GTP) (NTP3), EC 3.6.5.6
   GTP + H2O → GDP + H+ + Phosphate  (cytosol)
   Genes: WP_043094784.1

58. Nucleoside triphosphate pyrophosphorylase (gtp) (NTPP2), EC 3.6.1.8
   GTP + H2O → GMP + H+ + Diphosphate  (cytosol)
   Genes: WP_043093167.1 or WP_052250719.1

59. Nucleoside triphosphate pyrophosphorylase (atp) (NTPP6), EC 3.6.1.8
   ATP + H2O → AMP + H+ + Diphosphate  (cytosol)
   Genes: WP_052250719.1

60. Ribonucleoside-diphosphate reductase (ADP) (RNDR1), EC 1.17.4.1
   ADP + Reduced thioredoxin → DADP + H2O + Oxidized thioredoxin  (cytosol)
   Genes: trxA or WP_043092646.1 or WP_043094421.1 or (RAB71_RS01695 and WP_017908331.1)

61. Deoxyadenylate kinase (DADK), EC 2.7.4.3
   ATP + DAMP ⇌ ADP + DADP  (cytosol)
   Genes: RAB71_RS05620 or WP_043094753.1

62. Nucleoside-diphosphate kinase (ATP:dADP) (NDPK8), EC 2.7.4.6
   ATP + DADP ⇌ ADP + DATP  (cytosol)
   Genes: ndk

63. DATP amine hydrolysis (spontaneous) (DATPHs)
   DATP + H+ + H2O → DITP + Ammonium  (cytosol)
   Genes: none (spontaneous)

64. Nucleoside triphosphate pyrophosphorylase (ditp) (NTPP10), EC 3.6.1.66
   DITP + H2O → DIMP + H+ + Diphosphate  (cytosol)
   Genes: WP_043094878.1

65. 5'-nucleotidase (dIMP) (NTD12)
   DIMP + H2O → Deoxyinosine + Phosphate  (cytosol)
   Genes: WP_043091456.1

66. Nucleoside triphosphate pyrophosphorylase (datp) (NTPP5), EC 3.6.1.19
   DATP + H2O → DAMP + H+ + Diphosphate  (cytosol)
   Genes: WP_052250719.1

67. 5'-nucleotidase (dAMP) (NTD6), EC 3.1.3.89
   DAMP + H2O → Deoxyadenosine + Phosphate  (cytosol)
   Genes: WP_043091456.1

68. Ribonucleoside-diphosphate reductase (GDP) (RNDR2), EC 1.17.4.1
   GDP + Reduced thioredoxin → DGDP + H2O + Oxidized thioredoxin  (cytosol)
   Genes: trxA or WP_043092646.1 or WP_043094421.1 or (RAB71_RS01695 and WP_017908331.1)

69. Deoxyguanylate kinase (dGMP:ATP) (DGK1), EC 2.7.4.8
   ATP + DGMP ⇌ ADP + DGDP  (cytosol)
   Genes: WP_043095543.1

70. Nucleoside-diphosphate kinase (ATP:dGDP) (NDPK5), EC 2.7.4.6
   ATP + DGDP ⇌ ADP + DGTP  (cytosol)
   Genes: ndk

71. Nucleoside triphosphate pyrophosphorylase (dgtp) (NTPP1), EC 3.6.1.19
   DGTP + H2O → DGMP + H+ + Diphosphate  (cytosol)
   Genes: WP_043093167.1 or WP_052250719.1

72. 5'-nucleotidase (dGMP) (NTD8), EC 3.1.3.89
   DGMP + H2O → Deoxyguanosine + Phosphate  (cytosol)
   Genes: WP_043091456.1

73. Ribonucleoside-diphosphate reductase (UDP) (RNDR4), EC 1.17.4.1
   Reduced thioredoxin + UDP → DUDP + H2O + Oxidized thioredoxin  (cytosol)
   Genes: trxA or WP_043092646.1 or WP_043094421.1 or (RAB71_RS01695 and WP_017908331.1)

74. Ribonucleoside triphosphate reductase  ATP (RNTR1), EC 1.17.4.2
   ATP + Reduced thioredoxin → DATP + H2O + Oxidized thioredoxin  (cytosol)
   Genes: WP_043093662.1

75. Ribonucleoside triphosphate reductase  GTP (RNTR2), EC 1.17.4.2
   GTP + Reduced thioredoxin → DGTP + H2O + Oxidized thioredoxin  (cytosol)
   Genes: WP_043093662.1

76. DCTP deaminase (DCTPD), EC 3.5.4.13
   DCTP + H+ + H2O → DUTP + Ammonium  (cytosol)
   Genes: dcd

77. Nucleoside-diphosphate kinase (ATP:CDP) (NDPK3), EC 2.7.4.6
   ATP + CDP ⇌ ADP + CTP  (cytosol)
   Genes: ndk

78. Nucleoside-triphosphatase (CTP) (NTP5), EC 3.6.1.5
   CTP + H2O → CDP + H+ + Phosphate  (cytosol)
   Genes: WP_043094784.1

79. Ribonucleoside-diphosphate reductase (CDP) (RNDR3), EC 1.17.4.1
   CDP + Reduced thioredoxin → DCDP + H2O + Oxidized thioredoxin  (cytosol)
   Genes: trxA or WP_043092646.1 or WP_043094421.1 or (RAB71_RS01695 and WP_017908331.1)

80. Nucleoside-diphosphate kinase (ATP:dCDP) (NDPK7), EC 2.7.4.6
   ATP + DCDP ⇌ ADP + DCTP  (cytosol)
   Genes: ndk

81. Nucleoside triphosphate pyrophosphorylase (dctp) (NTPP3), EC 3.6.1.65
   DCTP + H2O → DCMP + H+ + Diphosphate  (cytosol)
   Genes: WP_043093167.1 or WP_052250719.1

82. 5'-nucleotidase (dCMP) (NTD3), EC 3.1.3.89
   DCMP + H2O → Deoxycytidine + Phosphate  (cytosol)
   Genes: WP_043091456.1

83. Nucleoside triphosphate pyrophosphorylase (ctp) (NTPP4), EC 3.6.1.8
   CTP + H2O → CMP + H+ + Diphosphate  (cytosol)
   Genes: WP_043093167.1 or WP_052250719.1

84. Ribonucleoside triphosphate reductase  CTP (RNTR3), EC 1.17.4.2
   CTP + Reduced thioredoxin → DCTP + H2O + Oxidized thioredoxin  (cytosol)
   Genes: WP_043093662.1

85. Ribonucleoside-triphosphate reductase (CTP) (flavodoxin) (RNTR3c)
   CTP + Flavodoxin (reduced) - obsolete → DCTP + H2O + Flavodoxin (oxidized) - obsolete  (cytosol)

Genes: RAB71_RS05620, WP_052250746.1, RAB71_RS04855, WP_026143746.1, WP_043093059.1, WP_043094046.1, WP_043092259.1, WP_043093106.1, WP_043091939.1, WP_043092080.1, WP_043094686.1, WP_043094753.1, dcd, WP_043095543.1, WP_017908336.1, WP_026143349.1, WP_043092398.1, WP_043092472.1, WP_043092483.1, WP_043093173.1, WP_043093175.1, WP_043093442.1, WP_043093945.1, WP_043094740.1, WP_043094795.1, WP_043095035.1, WP_043095642.1, WP_081613400.1, WP_082028709.1, WP_082028759.1, WP_043092923.1, WP_043093782.1, WP_017907877.1, WP_043092017.1, WP_017911605.1, WP_043095659.1, WP_082028936.1, WP_043094962.1, ndk, WP_043094722.1, WP_043095191.1, WP_017910744.1, WP_043091456.1, WP_043093836.1, WP_043094784.1, WP_043093167.1, WP_052250719.1, WP_043094878.1, WP_052250941.1, trxA, WP_043092646.1, WP_043094421.1, RAB71_RS01695, WP_017908331.1, WP_043093662.1, WP_026144081.1, pyrH, WP_017910423.1, WP_043094153.1